Pathway: Sulfur relay system - Procambarus clarkii (red swamp crayfish)
KEGG pathway pcla04122
Organism: Procambarus clarkii (red swamp crayfish) (Eukaryotes > Animals > other Arthropods > Crustaceans)
The steps and any description are KEGG's general ones. This genome's genes are matched to them by orthology.
Class: Genetic Information Processing > Folding, sorting and degradation

## Interactions and regulation (reference wiring, genes placed by orthology)
  Ctu1 activates Ctu2.
  123755883 [iscS] activates Uba4.

## Genes
  123755883: cysteine desulfurase [K04487; EC 2.8.1.7]
  Uba4 (123747339): adenylyltransferase and sulfurtransferase [K11996; EC 2.7.7.80, 2.8.1.11]
  Ctu1 (123760294): cytoplasmic tRNA 2-thiolation protein 1 [K14168; EC 2.7.7.-]
  Ctu2 (123774897): cytoplasmic tRNA 2-thiolation protein 2 [K14169]
